HOMOLOGY (hanpo-GEM): Glycolysis
Organism: Ogataea polymorpha
63 reactions and 45 genes.

reaction | equation | compartment | EC | gene rule | PMID
r_0062: 3-methyl-2-oxobutanoate decarboxylase | 3-methyl-2-oxobutanoate + H+ → carbon dioxide + isobutyraldehyde | cytoplasm | 4.1.1.-, 4.1.1.1, 4.1.1.43, 4.1.1.74 | Hanpo2_99052 or Hanpo2_99052 or Hanpo2_99052 | -
r_0182: aldehyde dehydrogenase (isobutyl alcohol, NAD) | H+ + isobutyraldehyde + NADH → isobutanol + NAD | cytoplasm | 1.1.1.-, 1.1.1.1, 1.1.1.284 | Hanpo2_15412 or Hanpo2_82460 or Hanpo2_97210 or Hanpo2_15412 or Hanpo2_82460 | -
r_0184: aldehyde dehydrogenase (isobutyl alcohol, NADP) | H+ + isobutyraldehyde + NADPH → isobutanol + NADP(+) | cytoplasm | 1.1.1.2 | Hanpo2_15478 or Hanpo2_15480 or Hanpo2_16921 or Hanpo2_81378 or Hanpo2_15478 or Hanpo2_15480 or Hanpo2_16921 or Hanpo2_81378 | -
r_0173: aldehyde dehydrogenase (acetaldehyde, NADP) | acetaldehyde + H2O + NADP(+) → acetate + 2 H+ + NADPH | cytoplasm | 1.2.1.4 | Hanpo2_16764 or Hanpo2_50694 or Hanpo2_92047 or Hanpo2_92307 or Hanpo2_94101 | -
r_0112: acetyl-CoA synthetase | acetate + ATP + coenzyme A → acetyl-CoA + AMP + diphosphate | cytoplasm | 6.2.1.1 | Hanpo2_15301 or Hanpo2_15387 or Hanpo2_15301 or Hanpo2_15387 | -
r_0177: aldehyde dehydrogenase (indole-3-acetaldehyde, NADP) | H2O + indol-3-ylacetaldehyde + NADP(+) → 2 H+ + indole-3-acetate + NADPH | cytoplasm | 1.2.1.4 | Hanpo2_16764 or Hanpo2_50694 or Hanpo2_92047 or Hanpo2_92307 or Hanpo2_94101 | -
r_0064: 3-methyl-2-oxopentanoate decarboxylase | (S)-3-methyl-2-oxopentanoate + H+ → 2-methylbutanal + carbon dioxide | cytoplasm | 4.1.1.-, 4.1.1.1, 4.1.1.43, 4.1.1.74 | Hanpo2_99052 or Hanpo2_99052 or Hanpo2_99052 or Hanpo2_99052 | -
r_0166: aldehyde dehydrogenase (2-methylbutanol, NAD) | 2-methylbutanal + H+ + NADH → 2-methylbutanol + NAD | cytoplasm | 1.1.1.-, 1.1.1.1, 1.1.1.284 | Hanpo2_15412 or Hanpo2_82460 or Hanpo2_97210 or Hanpo2_15412 or Hanpo2_82460 | -
r_0168: aldehyde dehydrogenase (2-methylbutanol, NADP) | 2-methylbutanal + H+ + NADPH → 2-methylbutanol + NADP(+) | cytoplasm | 1.1.1.-, 1.1.1.2 | Hanpo2_15478 or Hanpo2_15480 or Hanpo2_16921 or Hanpo2_81378 or Hanpo2_15489 or Hanpo2_16387 or Hanpo2_17038 or Hanpo2_81143 or Hanpo2_15478 or Hanpo2_15480 or Hanpo2_16921 or Hanpo2_81378 | -
r_0072: 4-methyl-2-oxopentanoate decarboxylase | 4-methyl-2-oxopentanoate + H+ → 3-methylbutanal + carbon dioxide | cytoplasm | 4.1.1.- | Hanpo2_99052 | -
r_0179: aldehyde dehydrogenase (isoamyl alcohol, NAD) | 3-methylbutanal + H+ + NADH → isoamylol + NAD | cytoplasm | 1.1.1.-, 1.1.1.1, 1.1.1.284 | Hanpo2_15412 or Hanpo2_82460 or Hanpo2_97210 or Hanpo2_15412 or Hanpo2_82460 | -
r_0181: aldehyde dehydrogenase (isoamyl alcohol, NADP) | 3-methylbutanal + H+ + NADPH → isoamylol + NADP(+) | cytoplasm | 1.1.1.2 | Hanpo2_15478 or Hanpo2_15480 or Hanpo2_16921 or Hanpo2_81378 or Hanpo2_15478 or Hanpo2_15480 or Hanpo2_16921 or Hanpo2_81378 | -
r_0114: acetyl-CoA synthetase nuclear | acetate + ATP + coenzyme A → acetyl-CoA + AMP + diphosphate | nucleus | 6.2.1.1 | Hanpo2_15301 or Hanpo2_15387 | -
r_0165: mitochondrial alcohol dehydrogenase | acetaldehyde + H+ + NADH → ethanol + NAD | mitochondrion | 1.1.1.1 | Hanpo2_15412 or Hanpo2_82460 | -
r_0167: aldehyde dehydrogenase (2-methylbutanol, NAD) | 2-methylbutanal + H+ + NADH → 2-methylbutanol + NAD | mitochondrion | 1.1.1.1 | Hanpo2_15412 or Hanpo2_82460 | -
r_0169: aldehyde dehydrogenase (2-phenylethanol, NAD) | H+ + NADH + phenylacetaldehyde → 2-phenylethanol + NAD | cytoplasm | 1.1.1.-, 1.1.1.1, 1.1.1.284 | Hanpo2_15412 or Hanpo2_82460 or Hanpo2_97210 or Hanpo2_15412 or Hanpo2_82460 | -
r_0170: aldehyde dehydrogenase (2-phenylethanol, NAD) | H+ + NADH + phenylacetaldehyde → 2-phenylethanol + NAD | mitochondrion | 1.1.1.1 | Hanpo2_15412 or Hanpo2_82460 | -
r_0171: aldehyde dehydrogenase (2-phenylethanol, NADP) | H+ + NADPH + phenylacetaldehyde → 2-phenylethanol + NADP(+) | cytoplasm | 1.1.1.2 | Hanpo2_15478 or Hanpo2_15480 or Hanpo2_16921 or Hanpo2_81378 or Hanpo2_15478 or Hanpo2_15480 or Hanpo2_16921 or Hanpo2_81378 | -
r_0172: aldehyde dehydrogenase (3-aminopropanal, NAD) | 3-aminopropanal + H2O + NAD → beta-alanine + 2 H+ + NADH | cytoplasm | 1.2.1.3 | Hanpo2_98060 or Hanpo2_16764 or Hanpo2_50694 or Hanpo2_92047 or Hanpo2_92307 or Hanpo2_94101 or Hanpo2_16764 or Hanpo2_50694 or Hanpo2_92047 or Hanpo2_92307 or Hanpo2_94101 | -
r_0174: aldehyde dehydrogenase (acetylaldehyde, NAD) | acetaldehyde + H2O + NAD → acetate + 2 H+ + NADH | mitochondrion | 1.2.1.5 | Hanpo2_16764 or Hanpo2_50694 or Hanpo2_92047 or Hanpo2_92307 or Hanpo2_94101 | -
r_0113: acetyl-CoA synthetase | acetate + ATP + coenzyme A → acetyl-CoA + AMP + diphosphate | mitochondrion | 6.2.1.1 | Hanpo2_15301 or Hanpo2_15387 | -
r_0175: aldehyde dehydrogenase (acetylaldehyde, NADP) | acetaldehyde + H2O + NADP(+) → acetate + 2 H+ + NADPH | mitochondrion | 1.2.1.5 | Hanpo2_16764 or Hanpo2_50694 or Hanpo2_92047 or Hanpo2_92307 or Hanpo2_94101 or Hanpo2_16764 or Hanpo2_50694 or Hanpo2_92047 or Hanpo2_92307 or Hanpo2_94101 | -
r_0176: aldehyde dehydrogenase (indole-3-acetaldehyde, NAD) | H2O + indol-3-ylacetaldehyde + NAD → 2 H+ + indole-3-acetate + NADH | mitochondrion | 1.2.1.5 | Hanpo2_16764 or Hanpo2_50694 or Hanpo2_92047 or Hanpo2_92307 or Hanpo2_94101 | -
r_0178: aldehyde dehydrogenase (indole-3-acetaldehyde, NADP) | H2O + indol-3-ylacetaldehyde + NADP(+) → 2 H+ + indole-3-acetate + NADPH | mitochondrion | 1.2.1.5 | Hanpo2_16764 or Hanpo2_50694 or Hanpo2_92047 or Hanpo2_92307 or Hanpo2_94101 or Hanpo2_16764 or Hanpo2_50694 or Hanpo2_92047 or Hanpo2_92307 or Hanpo2_94101 | -
r_0180: aldehyde dehydrogenase (isoamyl alcohol, NAD) | 3-methylbutanal + H+ + NADH → isoamylol + NAD | mitochondrion | 1.1.1.1 | Hanpo2_15412 or Hanpo2_82460 | -
r_0183: aldehyde dehydrogenase (isobutyl alcohol, NAD) | H+ + isobutyraldehyde + NADH → isobutanol + NAD | mitochondrion | 1.1.1.1 | Hanpo2_15412 or Hanpo2_82460 | -
r_0185: aldehyde dehydrogenase (phenylacetaldehyde, NAD) | H2O + NAD + phenylacetaldehyde → 2 H+ + NADH + phenylacetic acid | cytoplasm | 1.2.1.3 | Hanpo2_16764 or Hanpo2_50694 or Hanpo2_92047 or Hanpo2_92307 or Hanpo2_94101 or Hanpo2_16764 or Hanpo2_50694 or Hanpo2_92047 or Hanpo2_92307 or Hanpo2_94101 | -
r_0187: aldehyde dehydrogenase (tryptophol, NAD) | H+ + indol-3-ylacetaldehyde + NADH → NAD + tryptophol | mitochondrion | 1.1.1.1 | Hanpo2_15412 or Hanpo2_82460 | -
r_0201: Aminobutyraldehyde dehydrogenase | 4-aminobutanal + H2O + NAD → gamma-aminobutyrate + 2 H+ + NADH | mitochondrion | 1.2.1.5 | Hanpo2_16764 or Hanpo2_50694 or Hanpo2_92047 or Hanpo2_92307 or Hanpo2_94101 | -
r_0322: D-fructose 1-phosphate D-glyceraldehyde-3-phosphate-lyase | D-fructose 1-phosphate ⇌ D-glyceraldehyde + dihydroxyacetone phosphate | cytoplasm | 4.1.2.13 | Hanpo2_100096 | -
r_0450: fructose-bisphosphate aldolase | D-fructose 1,6-bisphosphate ⇌ dihydroxyacetone phosphate + glyceraldehyde 3-phosphate | cytoplasm | 4.1.2.13 | Hanpo2_100096 | -
r_0990: sedoheptulose 1,7-bisphosphate D-glyceraldehyde-3-phosphate-lyase | sedoheptulose 1,7-bisphosphate ⇌ D-erythrose 4-phosphate + dihydroxyacetone phosphate | cytoplasm | 4.1.2.13 | Hanpo2_100096 | -
r_1054: triose-phosphate isomerase | dihydroxyacetone phosphate ⇌ glyceraldehyde 3-phosphate | cytoplasm | 5.3.1.1 | Hanpo2_44849 | -
r_0486: glyceraldehyde-3-phosphate dehydrogenase | glyceraldehyde 3-phosphate + NAD + phosphate ⇌ 1,3-bisphospho-D-glycerate + H+ + NADH | cytoplasm | 1.2.1.12 | Hanpo2_89929 or Hanpo2_89929 or Hanpo2_89929 | -
r_0356: diphosphoglyceromutase | 1,3-bisphospho-D-glycerate ⇌ 2,3-bisphospho-D-glyceric acid + H+ | cytoplasm | 5.4.2.11 | Hanpo2_11645 or Hanpo2_82924 | -
r_0892: phosphoglycerate kinase | 1,3-bisphospho-D-glycerate + ADP ⇌ 3-phosphonato-D-glycerate(3-) + ATP | cytoplasm | 2.7.2.3 | Hanpo2_102344 | -
r_0893: phosphoglycerate mutase | 3-phosphonato-D-glycerate(3-) ⇌ 2-phospho-D-glyceric acid | cytoplasm | 5.4.2.11 | Hanpo2_11645 or Hanpo2_82924 | -
r_0366: enolase | 2-phospho-D-glyceric acid ⇌ H2O + phosphoenolpyruvate | cytoplasm | 4.2.1.11 | Hanpo2_25347 or Hanpo2_25347 or Hanpo2_25347 or Hanpo2_25347 or Hanpo2_25347 | -
r_0962: pyruvate kinase | ADP + H+ + phosphoenolpyruvate → ATP + pyruvate | cytoplasm | 2.7.1.40 | Hanpo2_15725 or Hanpo2_15725 | -
r_0959: pyruvate decarboxylase | H+ + pyruvate → acetaldehyde + carbon dioxide | cytoplasm | 4.1.1.-, 4.1.1.1, 4.1.1.43, 4.1.1.74 | Hanpo2_99052 or Hanpo2_99052 or Hanpo2_99052 | -
r_0095: acetaldehyde condensation | 2 acetaldehyde → (R)-acetoin | cytoplasm | 4.1.1.-, 4.1.1.1, 4.1.1.43, 4.1.1.74 | Hanpo2_99052 or Hanpo2_99052 or Hanpo2_99052 | -
r_0960: pyruvate decarboxylase (acetoin-forming) | acetaldehyde + H+ + pyruvate → (R)-acetoin + carbon dioxide | cytoplasm | 4.1.1.-, 4.1.1.1, 4.1.1.43, 4.1.1.74 | Hanpo2_99052 or Hanpo2_99052 or Hanpo2_99052 | -
r_2115: alcohol dehydrogenase, (acetaldehyde to ethanol) | acetaldehyde + H+ + NADH → ethanol + NAD | cytoplasm | 1.1.1.1 | Hanpo2_15412 or Hanpo2_82460 or Hanpo2_15412 or Hanpo2_82460 | -
r_0163: alcohol dehydrogenase (ethanol to acetaldehyde) | ethanol + NAD → acetaldehyde + H+ + NADH | cytoplasm | 1.1.1.1 | Hanpo2_15412 or Hanpo2_82460 | -
r_2116: acetaldehyde dehydrogenase | acetaldehyde + H2O + NAD → acetate + H+ + NADH | cytoplasm | 1.2.1.3 | Hanpo2_98060 or Hanpo2_16764 or Hanpo2_50694 or Hanpo2_92047 or Hanpo2_92307 or Hanpo2_94101 or Hanpo2_16764 or Hanpo2_50694 or Hanpo2_92047 or Hanpo2_92307 or Hanpo2_94101 or Hanpo2_16764 or Hanpo2_50694 or Hanpo2_92047 or Hanpo2_92307 or Hanpo2_94101 | -
r_0443: formaldehyde dehydrogenase | formaldehyde + glutathione + NAD → H+ + NADH + S-formylglutathione | cytoplasm | 1.1.1.-, 1.1.1.1, 1.1.1.284 | Hanpo2_97210 | -
r_0533: hexokinase (D-fructose:ATP) | ATP + D-fructose → ADP + D-fructose 6-phosphate + H+ | cytoplasm | 2.7.1.1 | Hanpo2_51058 or Hanpo2_51058 | -
r_0467: glucose-6-phosphate isomerase | D-glucose 6-phosphate ⇌ D-fructose 6-phosphate | cytoplasm | 5.3.1.9 | Hanpo2_15567 | -
r_0886: phosphofructokinase | ATP + D-fructose 6-phosphate → ADP + D-fructose 1,6-bisphosphate + H+ | cytoplasm | 2.7.1.11 | Hanpo2_15722 or Hanpo2_16992 or Hanpo2_15722 or (Hanpo2_16992 and Hanpo2_15722) or Hanpo2_16992 | -
r_0449: fructose-bisphosphatase | D-fructose 1,6-bisphosphate + H2O → D-fructose 6-phosphate + phosphate | cytoplasm | 3.1.3.11 | Hanpo2_16585 | -
r_0534: hexokinase (D-glucose:ATP) | ATP + D-glucose → ADP + D-glucose 6-phosphate + H+ | cytoplasm | 2.7.1.1, 2.7.1.2 | Hanpo2_99403 or Hanpo2_51058 or Hanpo2_51058 | -
r_0888: phosphoglucomutase | D-glucose 6-phosphate ⇌ D-glucose 1-phosphate | cytoplasm | 5.4.2.2 | Hanpo2_102034 or Hanpo2_102034 | -
r_0535: hexokinase (D-mannose:ATP) | ATP + D-mannose → ADP + D-mannose 6-phosphate + H+ | cytoplasm | 2.7.1.1 | Hanpo2_51058 or Hanpo2_51058 | -
r_0567: indole-3-pyruvate decarboxylase | H+ + indole-3-pyruvate → carbon dioxide + indol-3-ylacetaldehyde | cytoplasm | 4.1.1.-, 4.1.1.1, 4.1.1.43, 4.1.1.74 | Hanpo2_99052 or Hanpo2_99052 or Hanpo2_99052 | -
r_0186: aldehyde dehydrogenase (tryptophol, NAD) | H+ + indol-3-ylacetaldehyde + NADH → NAD + tryptophol | cytoplasm | 1.1.1.-, 1.1.1.1, 1.1.1.284 | Hanpo2_15412 or Hanpo2_82460 or Hanpo2_97210 or Hanpo2_15412 or Hanpo2_82460 | -
r_0884: phosphoenolpyruvate carboxykinase | ATP + oxaloacetate → ADP + carbon dioxide + phosphoenolpyruvate | cytoplasm | 4.1.1.49 | Hanpo2_9224 | -
r_0907: phosphopentomutase | alpha-D-ribose 1-phosphate(2-) ⇌ ribose-5-phosphate | cytoplasm | 5.4.2.2, 5.4.2.7 | Hanpo2_102034 or Hanpo2_102034 or Hanpo2_75847 | -
r_0961: pyruvate dehydrogenase | coenzyme A + NAD + pyruvate → acetyl-CoA + carbon dioxide + NADH | mitochondrion | 1.2.4.1, 1.8.1.4, 2.3.1.12 | Hanpo2_15670 and Hanpo2_16822 and Hanpo2_91309 and Hanpo2_16409 and Hanpo2_15951 | -
r_0505: glycine-cleavage complex (lipoamide) | dihydrolipoamide + NAD → H+ + lipoamide + NADH | mitochondrion | 1.2.4.2, 1.4.4.2, 1.8.1.4, 2.1.2.10, 2.3.1.61 | Hanpo2_17478 and Hanpo2_91309 and Hanpo2_17421 | -
r_0832: oxoglutarate dehydrogenase (lipoamide) | 2-oxoglutarate + H+ + lipoamide → carbon dioxide + S(8)-succinyldihydrolipoamide | mitochondrion | 1.2.4.2, 1.8.1.4, 2.3.1.61 | Hanpo2_17478 and Hanpo2_91309 and Hanpo2_17421 | -
r_0831: oxoglutarate dehydrogenase (dihydrolipoamide S-succinyltransferase) | coenzyme A + S(8)-succinyldihydrolipoamide → dihydrolipoamide + succinyl-CoA | mitochondrion | 1.2.4.2, 1.8.1.4, 2.3.1.61 | Hanpo2_17478 and Hanpo2_91309 and Hanpo2_17421 | -
r_0887: phosphofructokinase (s7p) | ATP + sedoheptulose 7-phosphate → ADP + H+ + sedoheptulose 1,7-bisphosphate | cytoplasm | 2.7.1.11 | Hanpo2_15722 or Hanpo2_16992 or Hanpo2_15722 or (Hanpo2_16992 and Hanpo2_15722) or Hanpo2_16992 | -
r_2126: sedoheptulose bisphosphatase | sedoheptulose 1,7-bisphosphate → phosphate + sedoheptulose 7-phosphate | cytoplasm | 3.1.3.37 | Hanpo2_98346 | -

Genes: Hanpo2_99052, Hanpo2_15301, Hanpo2_15387, Hanpo2_15412, Hanpo2_82460, Hanpo2_97210, Hanpo2_15478, Hanpo2_15480, Hanpo2_16921, Hanpo2_81378, Hanpo2_15489, Hanpo2_16387, Hanpo2_17038, Hanpo2_81143, Hanpo2_98060, Hanpo2_16764, Hanpo2_50694, Hanpo2_92047, Hanpo2_92307, Hanpo2_94101, Hanpo2_100096, Hanpo2_11645, Hanpo2_82924, Hanpo2_25347, Hanpo2_16585, Hanpo2_15567, Hanpo2_89929, Hanpo2_17478, Hanpo2_91309, Hanpo2_17421, Hanpo2_51058, Hanpo2_99403, Hanpo2_9224, Hanpo2_15722, Hanpo2_16992, Hanpo2_102034, Hanpo2_102344, Hanpo2_75847, Hanpo2_15670, Hanpo2_16822, Hanpo2_16409, Hanpo2_15951, Hanpo2_15725, Hanpo2_44849, Hanpo2_98346